Organism: Cenchrus purpureus
Source: MapMan bin assignment (PLAZA 5.0)

Genes assigned to this bin (4):
GWHGAORA045815, GWHGAORA006196, GWHGAORA056116, GWHGAORA049681

MapMan bin: Protein biosynthesis > ribosome biogenesis > small ribosomal subunit (SSU) > SSU processome > pre-40S ribosomal subunit nuclear export > export factor (Ltv1)
Identifier: 17.1.3.2.2.1
Parent bin: Protein biosynthesis > ribosome biogenesis > small ribosomal subunit (SSU) > SSU processome > pre-40S ribosomal subunit nuclear export
